Hsph1
Organism: Rattus norvegicus (translated from human by orthology)
Identifier: Q66HA8
Protein name: Heat shock protein 105 kDa

Regulation collected from pathway and interaction resources:
1. Csnk2a1 (Casein kinase II subunit alpha) inhibits Hsph1 [HPRD, PhosphoPoint, PhosphoSite, SIGNOR, iPTMnet, phosphoELM; PMID 10772927, 12558502]
2. Csnk2a2 inhibits Hsph1 [HPRD, PhosphoPoint, SIGNOR, iPTMnet; PMID 10772927, 12558502]
3. Map3k1 acts on Hsph1 [PhosphoPoint, SPIKE; PMID 14743216, 17145710]
4. Fos (Protein c-Fos) induces transcription of Hsph1 [PAZAR, TRRUST, DoRothEA confidence A; PMID 20188076]
5. Phosphorylation at Ser509 by Csnk2a2 [HPRD, KEA, SIGNOR; PMID 10772927, 12558502]; Csnk2a1 [HPRD, KEA, PhosphoSite, SIGNOR; PMID 10772927, 12558502]
6. Binding partners, no direction known: Cfl1 [HPRD, Lit-BM-17, SPIKE; PMID 14733918, 16713569]; Chd3 [HPRD, SPIKE; PMID 16169070]; Hspa8 [HINT, HPRD, SPIKE; PMID 29568061, 35271311, 9675148, 16189514]; Tuba4a [HPRD, SPIKE; PMID 12749852, 16189514]; Uba1 [HPRD, SPIKE; PMID 14733918, 16713569]